Organism: Levilinea saccharolytica. Proteins placed by automatic annotation (unreviewed entries).

Sub-pathway: sn-glycerol 3-phosphate from glycerol
Step 1 of 1: glycerol kinase (EC 2.7.1.30). Genes: glpK (ADN01_08130, A0A0P6XIM7)
  glycerol + ATP = sn-glycerol 3-phosphate + ADP + H(+) [RHEA:21644]

Pathway: glycerol degradation via glycerol kinase pathway (polyol metabolism) in Levilinea saccharolytica.
